# Cell cycle > mitosis and meiosis > meiotic recombination > meiotic crossover > class I interference-sensitive crossover pathway > DNA helicase (RCK/MER3)

Organism: Chondrus crispus
Source: MapMan bin assignment (Mercator4 X4, Ensembl Plants 39)

Genes assigned to this bin (1):
- CHC_T00000109001 (hypothetical protein)

Identifier: 13.3.6.5.1.1
Parent bin: Cell cycle > mitosis and meiosis > meiotic recombination > meiotic crossover > class I interference-sensitive crossover pathway
